Biotin metabolism - Leptopilina heterotoma
KEGG pathway lht00780
Organism: Leptopilina heterotoma (Eukaryotes > Animals > Insects > Hymenoptera)
Derived from the reference map by orthology, which does not show that the pathway is active here.
Only part of this genome's gene assignments is listed here.
Class: Metabolism > Metabolism of cofactors and vitamins

Reactions
Malonyl-[acp] methyl ester => 3-Ketoglutaryl-[acp] methyl ester. Malonyl-[acp] methyl ester + Malonyl-[acyl-carrier protein] <=> 3-Ketoglutaryl-[acp] methyl ester + CO2 + Acyl-carrier protein (R10115, EC 2.3.1.179). Catalysed by 3-oxoacyl-[acyl-carrier-protein] synthase II: 122512701.
Glutaryl-[acp] methyl ester => 3-Ketopimeloyl-[acp] methyl ester. Glutaryl-[acp] methyl ester + Malonyl-[acyl-carrier protein] <=> 3-Ketopimeloyl-[acp] methyl ester + CO2 + Acyl-carrier protein (R10119, EC 2.3.1.179). Catalysed by 3-oxoacyl-[acyl-carrier-protein] synthase II: 122512701.
Biotin => Biotinyl-5'-AMP. ATP + Biotin <=> Diphosphate + Biotinyl-5'-AMP (R01074, EC 6.3.4.10, 6.3.4.11, 6.3.4.15, 6.3.4.9). Catalysed by biotin---protein ligase: Hcs (122509053).
Biotinyl-5'-AMP => Holo-[carboxylase]. Biotinyl-5'-AMP + Apo-[carboxylase] <=> AMP + Holo-[carboxylase] (R05145, EC 6.3.4.10, 6.3.4.11, 6.3.4.15, 6.3.4.9). Catalysed by biotin---protein ligase: Hcs.
